glutathione-peroxide redox reactions

Organism: Nelumbo nucifera
Source: SacredlotusCyc enzyme list, placed on PMN pathways by enzyme name (computationally predicted pathway/genome database)

Reactions in order:
1. 2 glutathione + hydrogen peroxide => glutathione disulfide + 2 H2O (EC 1.11.1.9; GLUTATHIONE-PEROXIDASE-RXN)
   enzyme: glutathione peroxidase, encoded by LOC104600390, LOC104608706, GP, LOC104596421, LOC104609149
   follows step 3
2. 2 glutathione + a hydroperoxy-fatty-acyl-[lipid] => glutathione disulfide + a hydroxy-fatty-acyl-[lipid] + H2O (EC 1.11.1.12; 1.11.1.12-RXN)
   enzyme: glutathione peroxidase, encoded by LOC104600390, LOC104608706, GP, LOC104596421, LOC104609149
   follows step 3
3. glutathione disulfide + NADPH + H+ => 2 glutathione + NADP+ (EC 1.8.1.7; GLUTATHIONE-REDUCT-NADPH-RXN)
   enzyme: glutathione reductase, encoded by LOC104587596, LOC104602393, LOC104602913, LOC104585819
   follows step 1

Genes (9): LOC104600390, LOC104608706, GP, LOC104596421, LOC104609149, LOC104587596, LOC104602393, LOC104602913, LOC104585819

Identifier: PWY-4081
Pathway class: Reductant Biosynthesis
Evidence in the reference record: computational

Summary (from the reference record of this pathway):
General background: Within their life cycle plants are constantly confronted with the production of reactive oxygen species (ROS) generated in several metabolic processes such as photosynthesis and respiration. Plants have developed a sophisticated defense system including non-enzymatic and highly efficient enzymatic mechanisms to be protected from oxidative damage [PMID 11867229]. Thiols such as the main thiol and reductant in plants glutathione are involved in the detoxification of ROS and related stress factors maintaining the redox balance of the cell (see γ-glutamyl cycle). About the pathway: This pathway shows the reduction of various molecules such as peroxides, or protein-disulfides that are formed from two molecules of glutathione (GSH) and are condensed into the oxidized form of glutathione disulfide (GSSG). The Arabidopsis genome contains a small group of 8 genes encoding for glutathione peroxidases (GLX1-8) which have been shown to be expressed in various cell compartments [PMID 14617062] [PMID 17096689]. Amongst those GLX6 has been demonstrated to catalyze the reduction of hydroperoxides of phospholipids, hence acting as a phospholipid hydroperoxide glutathione peroxidase (PHGPX) (EC 1.11.1.12) in both mitochondria and cytosol [PMID 9511228] [PMID 14617062]. The exact molecular function of most of the remaining glutathione peroxidases remain to be experimentally verified, but it has been suggested that those isoenzymes may function to detoxify hydrogen peroxide using thioredoxin instead of glutathione [PMID 17096689]. The back reaction from GSSG to GSH is catalyzed by glutathione reductase. The gene encoding this enzyme has been identified and characterized in Arabidopsis thaliana. Genomic southern analysis indicates that GR exists as a single copy gene in Arabidopsis thaliana.
